EMBL GEMs Piscirickettsia litoralis Y2: Murein Recycling
Organism: Piscirickettsia litoralis Y2
26 reactions and 9 genes.
The model file names no subsystems; reactions are grouped by the subsystem or pathway that their identifiers have in BiGG, VMH, KEGG or MetaCyc, so a group may be only a fragment of its pathway.

1. D-alanine-D-alanine dipeptidase (ALAALAD), EC 3.4.13.22
   D-Alanyl-D-alanine + H2O -> 2 D-Alanine  (cytosol)
   Genes: WP_069313875.1

2. L-alanyl-gamma-glutamate epimerase (ALAGLUE), EC 5.1.1.20
   L-alanine-D-glutamate <-> L-alanine-L-glutamate  (cytosol)

3. L-alanyl-gamma-L-glutamate peptidase (LALGP), EC 3.4.13.18
   L-alanine-L-glutamate + H2O -> L-Alanine + L-Glutamate  (cytosol)

4. Murein D,D-endopeptidase (murein3px4p) (periplasm) (MDDEP2pp)
   H2O + Two disacharide linked murein units, tripeptide crosslinked tetrapeptide (A2pm->D-ala) (middle of chain) -> Two linked disacharide tetrapeptide and tripeptide murein units (uncrosslinked, middle of chain)  (periplasm)
   Genes: WP_069312717.1

5. Murein lytic transglycosylase (murein4p3p) (periplasm) (MLTGY2pp)
   Two linked disacharide tetrapeptide and tripeptide murein units (uncrosslinked, middle of chain) -> N-Acetyl-D-glucosamine(anhydrous)N-Acetylmuramyl-tripeptide + N-Acetyl-D-glucosamine(anhydrous)N-Acetylmuramyl-tetrapeptide  (periplasm)
   Genes: WP_069311896.1 or WP_069313130.1

6. GlcNAc-anhMurNAc tripeptide transport in via proton symport (periplasm) (AGM3Pt2pp)
   N-Acetyl-D-glucosamine(anhydrous)N-Acetylmuramyl-tripeptide [periplasm] + H+ [periplasm] -> N-Acetyl-D-glucosamine(anhydrous)N-Acetylmuramyl-tripeptide [cytosol] + H+ [cytosol]

7. N-Acetyl-D-glucosamine(anhydrous)N-Acetylmuramyl-tripeptide amidase (AGM3PA)
   N-Acetyl-D-glucosamine(anhydrous)N-Acetylmuramyl-tripeptide + H2O -> L-alanine-D-glutamate-meso-2,6-diaminoheptanedioate + N-Acetyl-D-glucosamine(anhydrous)N-Acetylmuramic acid  (cytosol)
   Genes: WP_069312702.1

8. UDP-N-acetylmuramate:L-alanyl-gamma-D-glutamyl-meso-diaminopimelate ligase (UM3PL)
   L-alanine-D-glutamate-meso-2,6-diaminoheptanedioate + ATP + UDP-N-acetylmuramate -> ADP + H+ + Phosphate + UDP-N-acetylmuramoyl-L-alanyl-D-gamma-glutamyl-meso-2,6-diaminopimelate  (cytosol)
   Genes: WP_069313199.1

9. N-Acetyl-D-glucosamine(anhydrous)N-Acetylmuramyl beta -1,4-N-acetylglucosaminidase (AGMH)
   N-Acetyl-D-glucosamine(anhydrous)N-Acetylmuramic acid + H2O -> N-Acetyl-D-glucosamine + 1,6-anhydrous-N-Acetylmuramate  (cytosol)
   Genes: WP_069311752.1

10. N-acetylglucosamine kinase (ACGAMK), EC 2.7.1.59
   N-Acetyl-D-glucosamine + ATP -> N-Acetyl-D-glucosamine 6-phosphate + ADP + H+  (cytosol)

11. 1,6-anhydrous-N-Acetylmuramate kinase (ANHMK)
   1,6-anhydrous-N-Acetylmuramate + ATP + H2O -> N-acetylmuramate 6-phosphate + ADP + H+  (cytosol)

12. N-Acetyl-D-glucosamine(anhydrous)N-Acetylmuramyl-tripeptide beta -1,4-N-acetylglucosaminidase (AGM3PH)
   N-Acetyl-D-glucosamine(anhydrous)N-Acetylmuramyl-tripeptide + H2O -> N-Acetyl-D-glucosamine + 1,6-anhydrous-N-Acetylmuramyl-tripeptide  (cytosol)
   Genes: WP_069311752.1

13. Anhydrous-N-Acetylmuramyl-tripeptide amidase (AM3PA)
   1,6-anhydrous-N-Acetylmuramyl-tripeptide + H2O -> L-alanine-D-glutamate-meso-2,6-diaminoheptanedioate + 1,6-anhydrous-N-Acetylmuramate  (cytosol)
   Genes: WP_069312702.1

14. GlcNAc-anhMurNAc tetrapeptide transport in via proton symport (periplasm) (AGM4Pt2pp)
   N-Acetyl-D-glucosamine(anhydrous)N-Acetylmuramyl-tetrapeptide [periplasm] + H+ [periplasm] -> N-Acetyl-D-glucosamine(anhydrous)N-Acetylmuramyl-tetrapeptide [cytosol] + H+ [cytosol]

15. N-Acetyl-D-glucosamine(anhydrous)N-Acetylmuramyl-tetrapeptide amidase (AGM4PA)
   N-Acetyl-D-glucosamine(anhydrous)N-Acetylmuramyl-tetrapeptide + H2O -> L-alanine-D-glutamate-meso-2,6-diaminoheptanedioate-D-alanine + N-Acetyl-D-glucosamine(anhydrous)N-Acetylmuramic acid  (cytosol)
   Genes: WP_069312702.1

16. UDP-N-acetylmuramate:L-alanyl-gamma-D-glutamyl-meso-diaminopimelate-D-alanine ligase (UM4PL)
   L-alanine-D-glutamate-meso-2,6-diaminoheptanedioate-D-alanine + ATP + UDP-N-acetylmuramate -> ADP + H+ + Phosphate + UDP-N-acetylmuramoyl-L-alanyl-D-gamma-glutamyl-meso-2,6-diaminopimelate-D-alanine  (cytosol)
   Genes: WP_069313199.1

17. UDP-N-acetylmuramoyl-L-alanyl-D-gamma-glutamyl-meso-2,6-diaminopimelate-D-alanine L,D-carboxypeptidase (UM4PCP)
   H2O + UDP-N-acetylmuramoyl-L-alanyl-D-gamma-glutamyl-meso-2,6-diaminopimelate-D-alanine -> D-Alanine + UDP-N-acetylmuramoyl-L-alanyl-D-gamma-glutamyl-meso-2,6-diaminopimelate  (cytosol)

18. N-Acetyl-D-glucosamine(anhydrous)N-Acetylmuramyl-tetrapeptide beta -1,4-N-acetylglucosaminidase (AGM4PH)
   N-Acetyl-D-glucosamine(anhydrous)N-Acetylmuramyl-tetrapeptide + H2O -> N-Acetyl-D-glucosamine + 1,6-anhydrous-N-Acetylmuramyl-tetrapeptide  (cytosol)
   Genes: WP_069311752.1

19. Anhydrous-N-Acetylmuramyl-tetrapeptide amidase (AM4PA)
   1,6-anhydrous-N-Acetylmuramyl-tetrapeptide + H2O -> L-alanine-D-glutamate-meso-2,6-diaminoheptanedioate-D-alanine + 1,6-anhydrous-N-Acetylmuramate  (cytosol)
   Genes: WP_069312702.1

20. Murein D,D-endopeptidase (murein5px4p) (periplasm) (MDDEP3pp)
   H2O + Two disacharide linked murein units, pentapeptide crosslinked tetrapeptide (A2pm->D-ala) (middle of chain) -> Two linked disacharide pentapeptide and tetrapeptide murein units (uncrosslinked, middle of chain)  (periplasm)
   Genes: WP_069312717.1

21. Murein D,D-endopeptidase (murein4px4px4p) (periplasm) (MDDEP4pp)
   H2O + Three disacharide linked murein units (tetrapeptide crosslinked tetrapeptide (A2pm->D-ala) & tetrapeptide corsslinked tetrapeptide (A2pm->D-ala)) (middle of chain) -> Three disacharide linked murein units (tetrapeptide crosslinked tetrapeptide (A2pm->D-ala), one uncrosslinked tetrapaptide) (middle of chain)  (periplasm)
   Genes: WP_069312717.1

22. Murein lytic transglycosylase (murein4px4p4p) (periplasm) (MLTGY4pp)
   Three disacharide linked murein units (tetrapeptide crosslinked tetrapeptide (A2pm->D-ala), one uncrosslinked tetrapaptide) (middle of chain) -> N-Acetyl-D-glucosamine(anhydrous)N-Acetylmuramyl-tetrapeptide + Two disacharide linked murein units, tetrapeptide corsslinked tetrapeptide (A2pm->D-ala) (middle of chain)  (periplasm)
   Genes: WP_069311896.1 or WP_069313130.1

23. Murein D,D-endopeptidase (murein4px4p) (periplasm) (MDDEP1pp)
   H2O + Two disacharide linked murein units, tetrapeptide corsslinked tetrapeptide (A2pm->D-ala) (middle of chain) -> Two linked disacharide tetrapeptide murein units (uncrosslinked, middle of chain)  (periplasm)
   Genes: WP_069312717.1

24. Murein lytic transglycosylase (murein4p4p) (periplasm) (MLTGY1pp)
   Two linked disacharide tetrapeptide murein units (uncrosslinked, middle of chain) -> 2 N-Acetyl-D-glucosamine(anhydrous)N-Acetylmuramyl-tetrapeptide  (periplasm)
   Genes: WP_069311896.1 or WP_069313130.1

25. Murein L,D-endopeptidase (murein5px3p) (periplasm) (MLDEP2pp)
   H2O + Two disacharide linked murein units, pentapeptide corsslinked tripeptide (A2pm->A2pm) (middle of chain) -> Two linked disacharide pentapeptide and tripeptide murein units (uncrosslinked, middle of chain)  (periplasm)
   Genes: WP_069312047.1 or WP_077216837.1

26. Murein lytic transglycosylase (murein3p3p) (periplasm) (MLTGY3pp)
   Two linked disacharide tripeptide murein units (uncrosslinked, middle of chain) -> 2 N-Acetyl-D-glucosamine(anhydrous)N-Acetylmuramyl-tripeptide  (periplasm)
   Genes: WP_069311896.1 or WP_069313130.1